Organism: Chenopodium quinoa
Source: MapMan bin assignment (MapMan store resource 546)

Genes assigned to this bin (1):
- aur62028865-ra

MapMan bin: Multi-process regulation > Programmed Cell Death (PCD) system > co-regulatory protein (GILP)
Identifier: 27.2.2
Parent bin: Multi-process regulation > Programmed Cell Death (PCD) system
